Energy Metabolism in Thermoflexus hugenholtzii JAD2
Subsystem of EMBL GEMs Thermoflexus hugenholtzii JAD2, a genome-scale metabolic model of Thermoflexus hugenholtzii JAD2. It holds 4 reactions and 4 genes.
The model file names no subsystems; reactions are grouped by the subsystem or pathway that their identifiers have in BiGG, VMH, KEGG or MetaCyc, so a group may be only a fragment of its pathway.

1. Menaquinone:FAD oxidoreductase
   FADH2 + Menaquinone 8 → FAD + Menaquinol 8  (cytosol)
   Genes: (CFB18_RS00340 [WP_088569825_1] and CFB18_RS04865 [WP_088570680_1] and WP_088571769.1) or (CFB18_RS04865 [WP_088570680_1] and WP_088571769.1 and CFB18_RS10545 [WP_088571770_1])

2. Quinon:iron(III) oxidoreductase
   2 Fe3+ [extracellular space] + Ubiquinol [cytosol] → 2 Fe2+ [extracellular space] + 2 H+ [extracellular space] + Ubiquinone [cytosol]

3. NAD:FAD oxidoreductase
   FADH2 + 2 NAD+ + Ferredoxin (reduced form 4:2) ⇌ FAD + 2 NADH + Ferredoxin (oxidized form 4:2)  (cytosol)
   Genes: (CFB18_RS00340 [WP_088569825_1] and WP_088571769.1) or (WP_088571769.1 and CFB18_RS10545 [WP_088571770_1])

4. Outer Membrane Cytochrome Periplasmic Cytochrome redox (electrons in)
   Outer Membrane Cytochrome c type reduced 1(low potential) [extracellular space] + Periplasmic cytochromes c type oxidized [periplasm] → Outer Membrane Cytochrome c type oxidized (low potential) [extracellular space] + Periplasmic cytochromes c type - reduced [periplasm]